Selenocysteinyl-tRNA(Sec) biosynthesis in Janibacter limosus

Class: Aminoacyl-tRNA biosynthesis. Proteins placed by automatic annotation (unreviewed entries).

Sub-pathway: L-seryl-tRNA(Sec) from L-serine and tRNA(Sec)
Step 1 of 1: serine--tRNA ligase (EC 6.1.1.11). Genes: serS (EXU32_14310, A0A4P6MWE1)
  tRNA(Sec) + L-serine + ATP = L-seryl-tRNA(Sec) + AMP + diphosphate + H(+) [RHEA:42580]
  tRNA(Ser) + L-serine + ATP = L-seryl-tRNA(Ser) + AMP + diphosphate + H(+) [RHEA:12292]

Sub-pathway: selenocysteinyl-tRNA(Sec) from L-seryl-tRNA(Sec) (bacterial route)
Step 1 of 1: L-seryl-tRNA(Sec) selenium transferase (EC 2.9.1.1). Genes: selA (EXU32_16770, A0A4P6MVB1)
  L-seryl-tRNA(Sec) + selenophosphate + H(+) = L-selenocysteinyl-tRNA(Sec) + phosphate [RHEA:22728]
